1-butanol autotrophic biosynthesis (engineered) in Undaria pinnatifida
Subsystem of phaeogem Undaria pinnatifida, a genome-scale metabolic model of Undaria pinnatifida. It holds 5 reactions and 36 genes.

- 2-phospho-D-glycerate <-> phosphoenolpyruvate + H2O in the cytosol. 2-Phospho-D-glycerate hydro-lyase, encoded by (UNPIN0021CG0580) or (UNPIN0191CG0190) or (UNPIN0009CG0190 and UNPIN0191CG0190) or (UNPIN0009CG0190).
- H+ + phosphoenolpyruvate + ADP -> pyruvate + ATP in the cytosol. ATP:pyruvate O2-phosphotransferase, encoded by (UNPIN0191CG0170) or (UNPIN0091CG0030) or (UNPIN1292CG0050 and UNPIN3599CG0020) or (UNPIN0091CG0020).
- pyruvate + NAD+ + CoA -> acetyl-CoA + CO2 + NADH in the cytosol. pyruvate dehydrogenase (NAD+), encoded by (UNPIN0052CG0440) or (UNPIN0052CG0450) or (UNPIN0052CG0440 and UNPIN0052CG0450).
- 2-phospho-D-glycerate <-> 3-phospho-D-glycerate in the cytosol. 2-Phospho-D-glycerate 2,3-phosphomutase, encoded by (UNPIN2521CG0010 and UNPIN0270CG0060) or (UNPIN3077CG0030 and UNPIN0136CG0330) or (UNPIN0052CG0320) or (UNPIN0306CG0050) or (UNPIN0134CG0250) or (UNPIN2318CG0010) or (UNPIN0216CG0140) or (UNPIN0123CG0050) or (UNPIN0268CG0170) or (UNPIN0006CG0300) or (UNPIN0063CG0310 and UNPIN2820CG0010) or (UNPIN0019CG0540).
- 3-phospho-D-glycerate + ATP <-> 3-phospho-D-glyceroyl phosphate + ADP in the cytosol. ATP:3-phospho-D-glycerate 1-phosphotransferase, encoded by (UNPIN0053CG0370) or (UNPIN0643CG0070 and UNPIN0462CG0090 and UNPIN0462CG0080) or (UNPIN0085CG0150 and UNPIN2590CG0020) or (UNPIN0002CG0030) or (UNPIN1085CG0050) or (UNPIN0085CG0150) or (UNPIN0121CG0030) or (UNPIN0038CG0320) or (UNPIN0462CG0090) or (UNPIN0462CG0080) or (UNPIN0643CG0070) or (UNPIN0462CG0090 and UNPIN0462CG0080) or (UNPIN2590CG0020) or (UNPIN0010CG0500) or (UNPIN0010CG0500 and UNPIN0121CG0030).